Organism: Salipiger thiooxidans. Proteins placed by automatic annotation (unreviewed entries).

Sub-pathway: XMP from xanthine
Step 1 of 1: xanthine phosphoribosyltransferase (EC 2.4.2.22); hypoxanthine phosphoribosyltransferase (EC 2.4.2.8). Genes: gpt (SAMN04488105_111182, A0A1G7HVG0)
  XMP + diphosphate = xanthine + 5-phospho-alpha-D-ribose 1-diphosphate [RHEA:10800]
  IMP + diphosphate = hypoxanthine + 5-phospho-alpha-D-ribose 1-diphosphate [RHEA:17973]
  GMP + diphosphate = guanine + 5-phospho-alpha-D-ribose 1-diphosphate [RHEA:25424]

Pathway: XMP biosynthesis via salvage pathway (purine metabolism) in Salipiger thiooxidans.
